Organism: Trifolium pratense
Source: PlantRegMap
Method: promoter motif matches that lie in conserved elements or pass the FunTFBS conservation filter

Targets with a functional binding site (FunTFBS) (92):
Tp57577_TGAC_v2_gene39193, Tp57577_TGAC_v2_gene39181, Tp57577_TGAC_v2_gene26776, Tp57577_TGAC_v2_gene13712, Tp57577_TGAC_v2_gene30577, Tp57577_TGAC_v2_gene34976, Tp57577_TGAC_v2_gene23784, Tp57577_TGAC_v2_gene10177, Tp57577_TGAC_v2_gene39263, Tp57577_TGAC_v2_gene33035, Tp57577_TGAC_v2_gene39480, Tp57577_TGAC_v2_gene2428, Tp57577_TGAC_v2_gene23357, Tp57577_TGAC_v2_gene19834, Tp57577_TGAC_v2_gene25416, Tp57577_TGAC_v2_gene710, Tp57577_TGAC_v2_gene4811, Tp57577_TGAC_v2_gene34892, Tp57577_TGAC_v2_gene2631, Tp57577_TGAC_v2_gene11533, Tp57577_TGAC_v2_gene34983, Tp57577_TGAC_v2_gene24138, Tp57577_TGAC_v2_gene18000, Tp57577_TGAC_v2_gene8005, Tp57577_TGAC_v2_gene3518,
Tp57577_TGAC_v2_gene6235, Tp57577_TGAC_v2_gene3639, Tp57577_TGAC_v2_gene22760, Tp57577_TGAC_v2_gene16886, Tp57577_TGAC_v2_gene1642, Tp57577_TGAC_v2_gene19980, Tp57577_TGAC_v2_gene17528, Tp57577_TGAC_v2_gene37751, Tp57577_TGAC_v2_gene5071, Tp57577_TGAC_v2_gene17305, Tp57577_TGAC_v2_gene14494, Tp57577_TGAC_v2_gene37839, Tp57577_TGAC_v2_gene25421, Tp57577_TGAC_v2_gene11840, Tp57577_TGAC_v2_gene9710, Tp57577_TGAC_v2_gene19743, Tp57577_TGAC_v2_gene5223, Tp57577_TGAC_v2_gene12707, Tp57577_TGAC_v2_gene681, Tp57577_TGAC_v2_gene3268, Tp57577_TGAC_v2_gene19296, Tp57577_TGAC_v2_gene35173, Tp57577_TGAC_v2_gene28194, Tp57577_TGAC_v2_gene31180, Tp57577_TGAC_v2_gene6553,
Tp57577_TGAC_v2_gene38815, Tp57577_TGAC_v2_gene2964, Tp57577_TGAC_v2_gene37517, Tp57577_TGAC_v2_gene9716, Tp57577_TGAC_v2_gene6335, Tp57577_TGAC_v2_gene25669, Tp57577_TGAC_v2_gene38904, Tp57577_TGAC_v2_gene12764, Tp57577_TGAC_v2_gene14583, Tp57577_TGAC_v2_gene24539, Tp57577_TGAC_v2_gene26097, Tp57577_TGAC_v2_gene15496, Tp57577_TGAC_v2_gene694, Tp57577_TGAC_v2_gene22765, Tp57577_TGAC_v2_gene24518, Tp57577_TGAC_v2_gene39111, Tp57577_TGAC_v2_gene22708, Tp57577_TGAC_v2_gene37661, Tp57577_TGAC_v2_gene2284, Tp57577_TGAC_v2_gene34714, Tp57577_TGAC_v2_gene36714, Tp57577_TGAC_v2_gene32122, Tp57577_TGAC_v2_gene38702, Tp57577_TGAC_v2_gene6310, Tp57577_TGAC_v2_gene37816,
Tp57577_TGAC_v2_gene37898, Tp57577_TGAC_v2_gene12556, Tp57577_TGAC_v2_gene24510, Tp57577_TGAC_v2_gene14028, Tp57577_TGAC_v2_gene28645, Tp57577_TGAC_v2_gene22784, Tp57577_TGAC_v2_gene18270, Tp57577_TGAC_v2_gene38293, Tp57577_TGAC_v2_gene2897, Tp57577_TGAC_v2_gene19782, Tp57577_TGAC_v2_gene15765, Tp57577_TGAC_v2_gene26115, Tp57577_TGAC_v2_gene4860, Tp57577_TGAC_v2_gene20124, Tp57577_TGAC_v2_gene12957, Tp57577_TGAC_v2_gene8165, Tp57577_TGAC_v2_gene32769

Targets with a motif in a conserved element (108):
Tp57577_TGAC_v2_gene23885, Tp57577_TGAC_v2_gene8262, Tp57577_TGAC_v2_gene12517, Tp57577_TGAC_v2_gene5295, Tp57577_TGAC_v2_gene13097, Tp57577_TGAC_v2_gene19768, Tp57577_TGAC_v2_gene12969, Tp57577_TGAC_v2_gene11350, Tp57577_TGAC_v2_gene34534, Tp57577_TGAC_v2_gene15861, Tp57577_TGAC_v2_gene31280, Tp57577_TGAC_v2_gene21448, Tp57577_TGAC_v2_gene34336, Tp57577_TGAC_v2_gene9093, Tp57577_TGAC_v2_gene25332, Tp57577_TGAC_v2_gene12114, Tp57577_TGAC_v2_gene14748, Tp57577_TGAC_v2_gene12515, Tp57577_TGAC_v2_gene25597, Tp57577_TGAC_v2_gene2638, Tp57577_TGAC_v2_gene2128, Tp57577_TGAC_v2_gene23363, Tp57577_TGAC_v2_gene36175, Tp57577_TGAC_v2_gene8698, Tp57577_TGAC_v2_gene16775,
Tp57577_TGAC_v2_gene2655, Tp57577_TGAC_v2_gene15259, Tp57577_TGAC_v2_gene13722, Tp57577_TGAC_v2_gene23304, Tp57577_TGAC_v2_gene14953, Tp57577_TGAC_v2_gene32215, Tp57577_TGAC_v2_gene16032, Tp57577_TGAC_v2_gene9447, Tp57577_TGAC_v2_gene10210, Tp57577_TGAC_v2_gene25327, Tp57577_TGAC_v2_gene20030, Tp57577_TGAC_v2_gene23413, Tp57577_TGAC_v2_gene38228, Tp57577_TGAC_v2_gene31710, Tp57577_TGAC_v2_gene2920, Tp57577_TGAC_v2_gene30830, Tp57577_TGAC_v2_gene3375, Tp57577_TGAC_v2_gene2994, Tp57577_TGAC_v2_gene4844, Tp57577_TGAC_v2_gene28560, Tp57577_TGAC_v2_gene5586, Tp57577_TGAC_v2_gene25394, Tp57577_TGAC_v2_gene25392, Tp57577_TGAC_v2_gene20619, Tp57577_TGAC_v2_gene8038,
Tp57577_TGAC_v2_gene21096, Tp57577_TGAC_v2_gene25135, Tp57577_TGAC_v2_gene15488, Tp57577_TGAC_v2_gene13272, Tp57577_TGAC_v2_gene25097, Tp57577_TGAC_v2_gene17721, Tp57577_TGAC_v2_gene6309, Tp57577_TGAC_v2_gene20155, Tp57577_TGAC_v2_gene1723, Tp57577_TGAC_v2_gene5919, Tp57577_TGAC_v2_gene31621, Tp57577_TGAC_v2_gene37646, Tp57577_TGAC_v2_gene37965, Tp57577_TGAC_v2_gene27376, Tp57577_TGAC_v2_gene20744, Tp57577_TGAC_v2_gene1530, Tp57577_TGAC_v2_gene38163, Tp57577_TGAC_v2_gene29046, Tp57577_TGAC_v2_gene37781, Tp57577_TGAC_v2_gene24921, Tp57577_TGAC_v2_gene9577, Tp57577_TGAC_v2_gene10089, Tp57577_TGAC_v2_gene33876, Tp57577_TGAC_v2_gene25437, Tp57577_TGAC_v2_gene27751,
Tp57577_TGAC_v2_gene18865, Tp57577_TGAC_v2_gene17303, Tp57577_TGAC_v2_gene26649, Tp57577_TGAC_v2_gene31672, Tp57577_TGAC_v2_gene19247, Tp57577_TGAC_v2_gene34377, Tp57577_TGAC_v2_gene5773, Tp57577_TGAC_v2_gene9335, Tp57577_TGAC_v2_gene15871, Tp57577_TGAC_v2_gene1560, Tp57577_TGAC_v2_gene10207, Tp57577_TGAC_v2_gene3030, Tp57577_TGAC_v2_gene17370, Tp57577_TGAC_v2_gene30750, Tp57577_TGAC_v2_gene15066, Tp57577_TGAC_v2_gene14958, Tp57577_TGAC_v2_gene13455, Tp57577_TGAC_v2_gene13595, Tp57577_TGAC_v2_gene38109, Tp57577_TGAC_v2_gene31512, Tp57577_TGAC_v2_gene25727, Tp57577_TGAC_v2_gene10084, Tp57577_TGAC_v2_gene3405, Tp57577_TGAC_v2_gene6061, Tp57577_TGAC_v2_gene16843,
Tp57577_TGAC_v2_gene14732, Tp57577_TGAC_v2_gene3555, Tp57577_TGAC_v2_gene30292, Tp57577_TGAC_v2_gene15629, Tp57577_TGAC_v2_gene26900, Tp57577_TGAC_v2_gene2229, Tp57577_TGAC_v2_gene12928, Tp57577_TGAC_v2_gene8295

Regulon: Tp57577_TGAC_v2_gene24358 targets
